A KEGG organism pathway
Organism: Yokenella regensburgei (Prokaryotes > Bacteria > Enterobacteria > Yokenella)
The steps and any description are KEGG's general ones. This genome's genes are matched to them by orthology.

Reactions
* 1D-myo-Inositol 3-phosphate => myo-Inositol. 1D-myo-Inositol 3-phosphate + H2O <=> myo-Inositol + Orthophosphate (R01187, EC 3.1.3.25). Catalysed by myo-inositol-1(or 4)-monophosphatase: suhB (HEC60_11980).
* Inositol 1-phosphate => myo-Inositol. Inositol 1-phosphate + H2O <=> myo-Inositol + Orthophosphate (R01185, EC 3.1.3.25). Catalysed by myo-inositol-1(or 4)-monophosphatase: suhB.
* myo-Inositol <=> 2,4,6/3,5-Pentahydroxycyclohexanone. myo-Inositol + NAD+ <=> 2,4,6/3,5-Pentahydroxycyclohexanone + NADH + H+ (R01183, EC 1.1.1.18). Catalysed by myo-inositol 2-dehydrogenase / D-chiro-inositol 1-dehydrogenase: iolG (HEC60_12925).
* 2,4,6/3,5-Pentahydroxycyclohexanone <=> 3D-3,5/4-Trihydroxycyclohexane-1,2-dione. 2,4,6/3,5-Pentahydroxycyclohexanone <=> 3D-3,5/4-Trihydroxycyclohexane-1,2-dione + H2O (R02782, EC 4.2.1.44). Catalysed by inosose dehydratase: iolE (HEC60_12895).
* 3D-3,5/4-Trihydroxycyclohexane-1,2-dione => 5-Deoxy-D-glucuronate. 3D-3,5/4-Trihydroxycyclohexane-1,2-dione + H2O <=> 5-Deoxy-D-glucuronate (R08603, EC 3.7.1.22). Catalysed by 3D-(3,5/4)-trihydroxycyclohexane-1,2-dione acylhydrolase (decyclizing): iolD (HEC60_12930).
* 5-Deoxy-D-glucuronate <=> 2-Deoxy-5-keto-D-gluconic acid (R08503, EC 5.3.1.30). Catalysed by 5-deoxy-glucuronate isomerase: iolB (HEC60_12890).
* 2-Deoxy-5-keto-D-gluconic acid => 2-Deoxy-5-keto-D-gluconic acid 6-phosphate. 2-Deoxy-5-keto-D-gluconic acid + ATP <=> 2-Deoxy-5-keto-D-gluconic acid 6-phosphate + ADP (R05661, EC 2.7.1.92). Catalysed by 5-dehydro-2-deoxygluconokinase: iolC (HEC60_12900).
* 3-Oxopropanoate => Acetyl-CoA. 3-Oxopropanoate + CoA + NAD+ <=> Acetyl-CoA + CO2 + NADH + H+ (R00705, EC 1.2.1.18, 1.2.1.27). Catalysed by malonate-semialdehyde dehydrogenase (acetylating) / methylmalonate-semialdehyde dehydrogenase: HEC60_12935.
* 3-Oxopropanoate => Acetyl-CoA. 3-Oxopropanoate + CoA + NADP+ <=> Acetyl-CoA + CO2 + NADPH + H+ (R00706, EC 1.2.1.18). Catalysed by malonate-semialdehyde dehydrogenase (acetylating) / methylmalonate-semialdehyde dehydrogenase: HEC60_12935.
* Glycerone phosphate => D-Glyceraldehyde 3-phosphate. D-Glyceraldehyde 3-phosphate <=> Glycerone phosphate (R01015, EC 5.3.1.1). Catalysed by triosephosphate isomerase (TIM): tpiA (HEC60_17530).
* myo-Inositol 4-phosphate => myo-Inositol. myo-Inositol 4-phosphate + H2O <=> myo-Inositol + Orthophosphate (R01186, EC 3.1.3.25). Catalysed by myo-inositol-1(or 4)-monophosphatase: suhB.
* 1D-chiro-Inositol <=> 1-Keto-D-chiro-inositol. 1D-chiro-Inositol + NAD+ <=> 1-Keto-D-chiro-inositol + NADH + H+ (R09951, EC 1.1.1.369). Catalysed by myo-inositol 2-dehydrogenase / D-chiro-inositol 1-dehydrogenase: iolG.

Name of this pathway: Inositol phosphate metabolism - Yokenella regensburgei
KEGG pathway yre00562
Class: Metabolism > Carbohydrate metabolism
